Tetrahydrofolate biosynthesis in Strix occidentalis caurina

Class: Cofactor biosynthesis. Proteins placed by automatic annotation (unreviewed entries).

Sub-pathway: 5,6,7,8-tetrahydrofolate from 7,8-dihydrofolate
Step 1 of 1: dihydrofolate reductase (EC 1.5.1.3). Genes: ENSSOCG00000016063.1 (A0A8D0FWY9)
  (6S)-5,6,7,8-tetrahydrofolate + NADP(+) = 7,8-dihydrofolate + NADPH + H(+) [RHEA:15009]
